Organism: Georgenia subflava. Proteins placed by automatic annotation (unreviewed entries).

Other members. Genes: GB881_14510 (A0A6N7EMD3)

Pathway: acetoin degradation (ketone degradation) in Georgenia subflava.
